Organism: Secale cereale

Inferred computationally, by protein orthology, from the curated rice pathway; names of forms and residue numbers follow that pathway's proteins.

Steps in order:

1. 8-amino-7-oxononanoate synthase
pimeloyl-CoA + L-Ala => 7-keto-8-aminopelargonate + CO2 + CoA-SH
Location: cytosol
Catalyst: 8-amino-7-oxononanoate synthase, 8-amino-7-oxononanoate synthase activity (EC 2.3.1.47)
Where:
  L-Ala = L-alanine zwitterion
  7-keto-8-aminopelargonate = 8-amino-7-oxononanoic acid
  CoA-SH = coenzyme A(4-)
  8-amino-7-oxononanoate synthase = any of Homologues of Threonine aldolase, SECCE3Rv1G0209610
  Homologues of Threonine aldolase = any of SECCE2Rv1G0117410, SECCE2Rv1G0112700, SECCE5Rv1G0371060
Followed by: step 2

2. adenosylmethionine--8-amino-7-oxononanoate aminotransferase
7-keto-8-aminopelargonate + AdoMet => S-adenosyl-4-methylthio-2-oxobutanoate + 7,8-diaminopelargonate
Location: cytosol
Catalyst: adenosylmethionine--8-amino-7-oxononanoate transaminase, S-adenosyl-L-methionine:8-amino-7-oxononanoate transaminase activity (EC 2.6.1.62)
Where:
  AdoMet = S-adenosyl-L-methionine zwitterion
  S-adenosyl-4-methylthio-2-oxobutanoate = S-adenosyl-4-methylthio-2-oxobutanoic acid
  7,8-diaminopelargonate = 7,8-diaminononanoic acid
  adenosylmethionine--8-amino-7-oxononanoate transaminase = any of SECCE7Rv1G0497270, SECCE1Rv1G0042530, SECCE4Rv1G0240150, SECCE5Rv1G0350990, SECCE6Rv1G0387830

3. biotin synthase
a sulfurated sulfur donor + a sulfur donor + dethiobiotin => an unsulfurated sulfur acceptor + 9-mercaptodethiobiotin
Location: cytosol
Catalyst: SECCE7Rv1G0483390, biotin synthase activity (EC 2.8.1.6)
Followed by: step 4

4. biotin synthase
9-mercaptodethiobiotin => Btn
Location: cytosol
Catalyst: SECCE7Rv1G0483390, biotin synthase activity (EC 2.8.1.6)
Where:
  Btn = biotin

Participating genes (10): SECCE1Rv1G0042530, SECCE2Rv1G0112700, SECCE2Rv1G0117410, SECCE3Rv1G0209610, SECCE4Rv1G0240150, SECCE5Rv1G0350990, SECCE5Rv1G0371060, SECCE6Rv1G0387830, SECCE7Rv1G0483390, SECCE7Rv1G0497270

Name of the pathway: Biotin biosynthesis II
Plant Reactome R-SCR-1119610; GO: biotin biosynthetic process (GO:0009102)

Part of: Cofactor biosyntheses